One subsystem of AGORA2 Fusobacterium ulcerans 12 1B, a genome-scale metabolic model of Fusobacterium ulcerans 12 1B, version 2.01: 11 reactions and 23 genes.

1. Carbamoyl-Phosphate Synthase (Glutamine-Hydrolysing), EC 6.3.5.5
   2 ATP + L-glutamine + H2O + Bicarbonate -> 2 ADP + Carbamoyl phosphate + L-glutamate + 2 H+ + phosphate  (cytosol)
   Genes: 457404.5.780_4.peg or 457404.5.781_1.peg or 457404.5.788_4.peg or 457404.5.789_1.peg

2. aspartate carbamoyltransferase, EC 2.1.3.2
   L-aspartate + Carbamoyl phosphate -> N-Carbamoyl-L-aspartate + H+ + phosphate  (cytosol)
   Genes: 457404.5.2126_5.peg

3. Dihydroorotase, EC 3.5.2.3
   (S)-dihydroorotate + H2O <-> N-Carbamoyl-L-aspartate + H+  (cytosol)
   Genes: 457404.5.2130_6.peg

4. CTP Synthase (Glutamine), EC 6.3.4.2
   ATP + L-glutamine + H2O + UTP -> ADP + CTP + L-glutamate + 2 H+ + phosphate  (cytosol)
   Genes: 457404.5.2780_19.peg

5. Fumarate dependent DHORD, EC 1.3.98.1
   (S)-dihydroorotate + Fumarate -> Orotate + Succinate  (cytosol)
   Genes: 457404.5.1766_9.peg

6. Orotidine-5-phosphate pyrophosphate phosphoribosyltransferase, EC 2.4.2.10
   Orotate + 5-Phospho-alpha-D-ribose 1-diphosphate -> Orotidine 5-phosphate + Diphosphate  (cytosol)
   Genes: 457404.5.2131_13.peg

7. Orotidine-5-Phosphate Decarboxylase, EC 4.1.1.23
   H+ + Orotidine 5-phosphate -> CO2 + UMP  (cytosol)
   Genes: 457404.5.2129_14.peg

8. Uridine Kinase (ATP:Uridine), EC 2.7.1.213, 2.7.1.48
   ATP + Uridine -> ADP + H+ + UMP  (cytosol)
   Genes: C4N20_RS16160 or HMPREF0402_RS04870

9. uridine kinase (GTP:Uridine), EC 2.7.1.48
   GTP + Uridine -> GDP + H+ + UMP  (cytosol)
   Genes: HMPREF0402_RS04870 or C4N20_RS16160

10. uridine kinase (ITP:Uridine), EC 2.7.1.48
   ITP(3-) + Uridine -> H+ + IDP(3-) + UMP  (cytosol)
   Genes: HMPREF0402_RS04870 or C4N20_RS16160

11. yUMP synthetase, EC 4.2.1.70
   alpha-D-Ribose 5-phosphate + uracil <-> H2O + Pseudouridine 5-phosphate  (cytosol)
   Genes: ((HMPREF0402_RS11795 or HMPREF0402_RS16705 or WP_008696323.1) and (HMPREF0402_RS03020 or truB)) or (unknown gene and (HMPREF0402_RS09735 or WP_008697774.1) and (HMPREF0402_RS13160 or HMPREF0402_RS16865) and unknown gene and HMPREF0402_RS01775 and HMPREF0402_RS06835)

Genes: 457404.5.2126_5.peg, 457404.5.780_4.peg, 457404.5.781_1.peg, 457404.5.788_4.peg, 457404.5.789_1.peg, 457404.5.2780_19.peg, 457404.5.1766_9.peg, 457404.5.2130_6.peg, 457404.5.2129_14.peg, 457404.5.2131_13.peg, C4N20_RS16160, HMPREF0402_RS04870, HMPREF0402_RS11795, HMPREF0402_RS16705, WP_008696323.1, HMPREF0402_RS03020, truB, HMPREF0402_RS09735, WP_008697774.1, HMPREF0402_RS13160, HMPREF0402_RS16865, HMPREF0402_RS01775, HMPREF0402_RS06835

Subsystem: Pyrimidine synthesis